Predicted complex CEP55-TRIOBP
Organism: Homo sapiens
Complex Portal accession: CPX-12797

Components:
- CEP55 (Centrosomal protein of 55 kDa, UniProt Q53EZ4)
- TRIOBP (TRIO and F-actin-binding protein, UniProt Q9H2D6)

hu.MAP: huMAP3_03595.1
Evidence: machine learning method evidence used in automatic assertion (ECO:0008004)